ADP-L-glycero-beta-D-manno-heptose biosynthesis in Thalassotalea mangrovi

Class: Nucleotide-sugar biosynthesis. Proteins placed by automatic annotation (unreviewed entries).

Sub-pathway: ADP-L-glycero-beta-D-manno-heptose from D-glycero-beta-D-manno-heptose 7-phosphate
Step 3 of 4: D-glycero-beta-D-manno-heptose 1-phosphate adenylyltransferase (EC 2.7.7.70); D-glycero-beta-D-manno-heptose-7-phosphate kinase (EC 2.7.1.167). Genes: hldE (E8M12_02755, A0A4U1BAM2)
  D-glycero-beta-D-manno-heptose 1-phosphate + ATP + H(+) = ADP-D-glycero-beta-D-manno-heptose + diphosphate [RHEA:27465]
  D-glycero-beta-D-manno-heptose 7-phosphate + ATP = D-glycero-beta-D-manno-heptose 1,7-bisphosphate + ADP + H(+) [RHEA:27473]
